L-methionine biosynthesis via salvage pathway in Paenibacillus curdlanolyticus YK9

Class: Amino-acid biosynthesis. Proteins placed by automatic annotation (unreviewed entries).

Sub-pathway: S-methyl-5-thio-alpha-D-ribose 1-phosphate from S-methyl-5'-thioadenosine (hydrolase route)
Step 2 of 2: S-methyl-5-thioribose kinase (EC 2.7.1.100). Genes: mtnK (PaecuDRAFT_3085, E0IBP6)
  5-(methylsulfanyl)-D-ribose + ATP = 5-(methylsulfanyl)-alpha-D-ribose 1-phosphate + ADP + H(+) [RHEA:22312]

Sub-pathway: L-methionine from S-methyl-5-thio-alpha-D-ribose 1-phosphate
Step 1 of 6: S-methyl-5-thioribose-1-phosphate isomerase (EC 5.3.1.23). Genes: mtnA (PaecuDRAFT_3084, E0IBP5)
  5-(methylsulfanyl)-alpha-D-ribose 1-phosphate = 5-(methylsulfanyl)-D-ribulose 1-phosphate [RHEA:19989]
Step 2 of 6: methylthioribulose 1-phosphate dehydratase (EC 4.2.1.109). Genes: mtnB (PaecuDRAFT_3221, E0IC32)
  5-(methylsulfanyl)-D-ribulose 1-phosphate = 5-methylsulfanyl-2,3-dioxopentyl phosphate + H2O [RHEA:15549]
Step 4 of 6: 2-hydroxy-3-keto-5-methylthiopentenyl-1-phosphate phosphatase (EC 3.1.3.87). Genes: mtnX (PaecuDRAFT_3220, E0IC31)
  2-hydroxy-5-methylsulfanyl-3-oxopent-1-enyl phosphate + H2O = 1,2-dihydroxy-5-(methylsulfanyl)pent-1-en-3-one + phosphate [RHEA:14481]
Step 5 of 6: acireductone dioxygenase (Fe(2+)-requiring) (EC 1.13.11.54); acireductone dioxygenase (Ni(2+)-requiring) (EC 1.13.11.53). Genes: mtnD (PaecuDRAFT_0763, E0I541)
  1,2-dihydroxy-5-(methylsulfanyl)pent-1-en-3-one + O2 = 4-methylsulfanyl-2-oxobutanoate + formate + 2 H(+) [RHEA:24504]
  1,2-dihydroxy-5-(methylsulfanyl)pent-1-en-3-one + O2 = 3-(methylsulfanyl)propanoate + CO + formate + 2 H(+) [RHEA:14161]

Not placed at a step:
Other members. Genes: PaecuDRAFT_0421 (E0I3P6)
